Glutathione metabolism in Clostridium saccharogumia DSM 17460
Subsystem of AGORA2 Clostridium saccharogumia DSM 17460, a genome-scale metabolic model of Clostridium saccharogumia DSM 17460, version 2.01. It holds 3 reactions and 4 genes.

- L-cysteinylglycine + Water → L-cysteine + Glycine in the cytosol. Alanyl Aminopeptidase (Cys-Gly) (EC 3.4.11.1, 3.4.11.2, 3.4.11.23, 3.4.13.-, 3.4.13.18), encoded by (g.240337.CDS.923 or g.240337.CDS.1589) or g.240337.CDS.727.
- 5-oxoprolinate + ATP + 2 Water → ADP + L-glutamate + proton + hydrogenphosphate in the cytosol. 5-Oxoproline Amidohydrolase (ATP-Hydrolysing) (Ir) (EC 3.5.2.9), encoded by g.240337.CDS.2505.
- L-cysteinylglycine + L-glutamate → Reduced glutathione + Water in the cytosol. Gamma-glutamyltransferase (EC 2.3.2.2), no gene assigned.